Organism: Endomicrobium proavitum Rsa215, genome GCF_001027545.1 (Other_Bacteria); 1 of 24 orthologous groups of one pathway present.

- BtuR, ATP:corrinoid adenosyltransferase (COG2109; EC 2.5.1.17): Epro_RS02040 (WP_052570115.1, 171 aa)
  (1) 2 cob(II)alamin + reduced [electron-transfer flavoprotein] + 2 ATP = 2 adenosylcob(III)alamin + 2 triphosphate + oxidized [electron-transfer flavoprotein] + 3 H(+). (2) 2 cob(II)yrinate a,c diamide + reduced [electron-transfer flavoprotein] + 2 ATP = 2 adenosylcob(III)yrinate a,c-diamide + 2 triphosphate + oxidized [electron-transfer flavoprotein] + 3 H(+)
Not found in this genome: CysG (COG0007), CobF (COG2243), CobJ (COG1010), CobM (COG2875), CobK (COG2099), CobL (COG2241), CobL (COG2242), CobH (COG2082), CobB (COG1797), CobN (COG1429), CobT2 (COG4547), PduO (COG2096), CobQ (COG1492), CbiB (COG1270), CobY (COG2266), CobU (COG2087), CobS (COG0368), CbiK (COG4822), SirB (COG2138), CbiG (COG2073), CbiD (COG1903), CobT (COG2038), CbiZ (COG1865)

Pathway or system: Cobalamine/B12 biosynthesis.
